EMBL GEMs Lewinella agarilytica DSM 24740: Transport, Inner Membrane
Organism: Lewinella agarilytica DSM 24740
110 reactions and 33 genes.
The model file names no subsystems; reactions are grouped by the subsystem or pathway that their identifiers have in BiGG, VMH, KEGG or MetaCyc, so a group may be only a fragment of its pathway.

1. 1,2 diacylglycerol transport via flipping (periplasm to cytoplasm, n-C12:0)
   1,2-Diacyl-sn-glycerol (didodecanoyl, n-C12:0) [periplasm] => 1,2-Diacyl-sn-glycerol (didodecanoyl, n-C12:0) [cytosol]

2. 1,2 diacylglycerol transport via flipping (periplasm to cytoplasm, n-C14:0)
   1,2-Diacyl-sn-glycerol (ditetradecanoyl, n-C14:0) [periplasm] => 1,2-Diacyl-sn-glycerol (ditetradecanoyl, n-C14:0) [cytosol]

3. 1,2 diacylglycerol transport via flipping (periplasm to cytoplasm, n-C14:1)
   1,2-Diacyl-sn-glycerol (ditetradec-7-enoyl, n-C14:1) [periplasm] => 1,2-Diacyl-sn-glycerol (ditetradec-7-enoyl, n-C14:1) [cytosol]

4. 1,2 diacylglycerol transport via flipping (periplasm to cytoplasm, n-C16:0)
   1,2-Diacyl-sn-glycerol (dihexadecanoyl, n-C16:0) [periplasm] => 1,2-Diacyl-sn-glycerol (dihexadecanoyl, n-C16:0) [cytosol]

5. 1,2 diacylglycerol transport via flipping (periplasm to cytoplasm, n-C16:1)
   1,2-Diacyl-sn-glycerol (dihexadec-9-enoyl, n-C16:1) [periplasm] => 1,2-Diacyl-sn-glycerol (dihexadec-9-enoyl, n-C16:1) [cytosol]

6. 1,2 diacylglycerol transport via flipping (periplasm to cytoplasm, n-C18:0)
   1,2-Diacyl-sn-glycerol (dioctadecanoyl, n-C18:0) [periplasm] => 1,2-Diacyl-sn-glycerol (dioctadecanoyl, n-C18:0) [cytosol]

7. 1,2 diacylglycerol transport via flipping (periplasm to cytoplasm, n-C18:1)
   1,2-Diacyl-sn-glycerol (dioctadec-11-enoyl, n-C18:1) [periplasm] => 1,2-Diacyl-sn-glycerol (dioctadec-11-enoyl, n-C18:1) [cytosol]

8. 2-Acyl-sn-glycero-3-phosphoethanolamine (n-C14:1) transporter via facilitated diffusion (periplasm)
   2-Acyl-sn-glycero-3-phosphoethanolamine (n-C14:1) [periplasm] => 2-Acyl-sn-glycero-3-phosphoethanolamine (n-C14:1) [cytosol]

9. 2-Acyl-sn-glycero-3-phosphoethanolamine (n-C16:0) transporter via facilitated diffusion (periplasm)
   2-Acyl-sn-glycero-3-phosphoethanolamine (n-C16:0) [periplasm] => 2-Acyl-sn-glycero-3-phosphoethanolamine (n-C16:0) [cytosol]

10. 2-Acyl-sn-glycero-3-phosphoethanolamine (n-C18:0) transporter via facilitated diffusion (periplasm)
   2-Acyl-sn-glycero-3-phosphoethanolamine (n-C18:0) [periplasm] => 2-Acyl-sn-glycero-3-phosphoethanolamine (n-C18:0) [cytosol]

11. 2-Acyl-sn-glycero-3-phosphoglycerol (n-C12:0) transporter via facilitated diffusion (periplasm)
   2-Acyl-sn-glycero-3-phosphoglycerol (n-C12:0) [periplasm] => 2-Acyl-sn-glycero-3-phosphoglycerol (n-C12:0) [cytosol]

12. 2-Acyl-sn-glycero-3-phosphoglycerol (n-C14:0) transporter via facilitated diffusion (periplasm)
   2-Acyl-sn-glycero-3-phosphoglycerol (n-C14:0) [periplasm] => 2-Acyl-sn-glycero-3-phosphoglycerol (n-C14:0) [cytosol]

13. 2-Acyl-sn-glycero-3-phosphoglycerol (n-C14:1) transporter via facilitated diffusion (periplasm)
   2-Acyl-sn-glycero-3-phosphoglycerol (n-C14:1) [periplasm] => 2-Acyl-sn-glycero-3-phosphoglycerol (n-C14:1) [cytosol]

14. 2-Acyl-sn-glycero-3-phosphoglycerol (n-C16:0) transporter via facilitated diffusion (periplasm)
   2-Acyl-sn-glycero-3-phosphoglycerol (n-C16:0) [periplasm] => 2-Acyl-sn-glycero-3-phosphoglycerol (n-C16:0) [cytosol]

15. 2-Acyl-sn-glycero-3-phosphoglycerol (n-C16:1) transporter via facilitated diffusion (periplasm)
   2-Acyl-sn-glycero-3-phosphoglycerol (n-C16:1) [periplasm] => 2-Acyl-sn-glycero-3-phosphoglycerol (n-C16:1) [cytosol]

16. 2-Acyl-sn-glycero-3-phosphoglycerol (n-C18:0) transporter via facilitated diffusion (periplasm)
   2-Acyl-sn-glycero-3-phosphoglycerol (n-C18:0) [periplasm] => 2-Acyl-sn-glycero-3-phosphoglycerol (n-C18:0) [cytosol]

17. 2-Acyl-sn-glycero-3-phosphoglycerol (n-C18:1) transporter via facilitated diffusion (periplasm)
   2-Acyl-sn-glycero-3-phosphoglycerol (n-C18:1) [periplasm] => 2-Acyl-sn-glycero-3-phosphoglycerol (n-C18:1) [cytosol]

18. H+/Isovalerate symport (periplasm)
   H+ [periplasm] + 3-Methylbutanoic acid [periplasm] => H+ [cytosol] + 3-Methylbutanoic acid [cytosol]
   Genes: WP_090165090.1

19. Na+/Isovalerate symport (periplasm)
   Sodium [periplasm] + 3-Methylbutanoic acid [periplasm] => Sodium [cytosol] + 3-Methylbutanoic acid [cytosol]
   Genes: WP_090165090.1

20. 3OXOADPt LPAREN pp RPAREN
   H+ [periplasm] + 3-Oxoadipate [periplasm] <=> H+ [cytosol] + 3-Oxoadipate [cytosol]

21. 4 hydroxyphenylacetate transport in via proton symport periplasm
   H+ [periplasm] + 4-Hydroxyphenylacetate [periplasm] => H+ [cytosol] + 4-Hydroxyphenylacetate [cytosol]

22. Acetate reversible transport via proton symport (periplasm)
   Acetate [periplasm] + H+ [periplasm] <=> Acetate [cytosol] + H+ [cytosol]
   Genes: WP_090165090.1

23. Na+/Acetate symport (periplasm)
   Acetate [periplasm] + Sodium [periplasm] <=> Acetate [cytosol] + Sodium [cytosol]
   Genes: WP_090165090.1

24. Adenosine transport in via proton symport (periplasm)
   Adenosine [periplasm] + H+ [periplasm] <=> Adenosine [cytosol] + H+ [cytosol]
   Genes: WP_090173484.1

25. D-alanyl-D-alanine (DalaDala) transport via ABC system (periplasm)
   ATP [cytosol] + H2O [cytosol] + D-Alanyl-D-alanine [periplasm] => ADP [cytosol] + D-Alanyl-D-alanine [cytosol] + H+ [cytosol] + Phosphate [cytosol]

26. L-asparagine reversible transport via proton symport (periplasm)
   L-Asparagine [periplasm] + H+ [periplasm] <=> L-Asparagine [cytosol] + H+ [cytosol]

27. Arsenite transporter via sodium antiport (periplasm)
   Arsenite [cytosol] + Sodium [periplasm] => Sodium [cytosol] + Arsenite [periplasm]
   Genes: WP_090165880.1

28. L-aspartate transport in via proton symport (periplasm)
   L-Aspartate [periplasm] + H+ [periplasm] => L-Aspartate [cytosol] + H+ [cytosol]
   Genes: WP_090164814.1

29. Butyrate transport via proton symport, reversible (periplasm)
   Butyrate (n-C4:0) [periplasm] + H+ [periplasm] <=> Butyrate (n-C4:0) [cytosol] + H+ [cytosol]
   Genes: WP_090165090.1

30. Butyrate transport via sodium symport (periplasm)
   Butyrate (n-C4:0) [periplasm] + Sodium [periplasm] => Butyrate (n-C4:0) [cytosol] + Sodium [cytosol]
   Genes: WP_090165090.1

31. Catechol transport via diffusion   periplasm
   Catechol [periplasm] <=> Catechol [cytosol]

32. Choline transport via proton symport (periplasm)
   Choline [periplasm] + H+ [periplasm] => Choline [cytosol] + H+ [cytosol]
   Genes: WP_090171384.1

33. CO2 transporter via diffusion (periplasm)
   CO2 [periplasm] <=> CO2 [cytosol]
   Genes: none (spontaneous)

34. L-cysteine export via facilitated transport
   L-Cysteine [cytosol] => L-Cysteine [periplasm]
   Genes: WP_090173065.1

35. Cytidine transport in via proton symport (periplasm)
   Cytidine [periplasm] + H+ [periplasm] <=> Cytidine [cytosol] + H+ [cytosol]
   Genes: WP_090173484.1

36. Deoxyadenosine transport in via proton symport (periplasm)
   Deoxyadenosine [periplasm] + H+ [periplasm] => Deoxyadenosine [cytosol] + H+ [cytosol]
   Genes: WP_090173484.1

37. D-alanine transport in via proton symport (periplasm)
   D-Alanine [periplasm] + H+ [periplasm] => D-Alanine [cytosol] + H+ [cytosol]

38. Deoxycytidine transport in via proton symport (periplasm)
   Deoxycytidine [periplasm] + H+ [periplasm] => Deoxycytidine [cytosol] + H+ [cytosol]
   Genes: WP_090173484.1

39. Deoxyguanosine transport in via proton symport (periplasm)
   Deoxyguanosine [periplasm] + H+ [periplasm] => Deoxyguanosine [cytosol] + H+ [cytosol]
   Genes: WP_090173484.1

40. Deoxyinosine transport in via proton symport (periplasm)
   Deoxyinosine [periplasm] + H+ [periplasm] => Deoxyinosine [cytosol] + H+ [cytosol]
   Genes: WP_090173484.1

41. Deoxyuridine transport in via proton symport (periplasm)
   Deoxyuridine [periplasm] + H+ [periplasm] => Deoxyuridine [cytosol] + H+ [cytosol]
   Genes: WP_090173484.1

42. Ethanol reversible transport via diffusion (periplasm)
   Ethanol [periplasm] <=> Ethanol [cytosol]
   Genes: none (spontaneous)

43. Fatty-acid--CoA ligase (isobutanoate transport via vectoral Co-A coupling)
   ATP [cytosol] + Coenzyme A [cytosol] + H+ [periplasm] + Isobutyrate [periplasm] => AMP [cytosol] + H+ [cytosol] + Diphosphate [cytosol] + Isobutyryl-CoA [cytosol]

44. Iron (II) transport via ABC system (GTP) (periplasm)
   GTP [cytosol] + H2O [cytosol] + Fe2+ [periplasm] => Fe2+ [cytosol] + GDP [cytosol] + H+ [cytosol] + Phosphate [cytosol]
   Genes: WP_090171616.1

45. Iron (III) transport via ABC system (GTP) (periplasm)
   GTP [cytosol] + H2O [cytosol] + Fe3+ [periplasm] => Fe3+ [cytosol] + GDP [cytosol] + H+ [cytosol] + Phosphate [cytosol]
   Genes: WP_090171616.1

46. Enterochelin transport2 via ABC system periplasm
   ATP [cytosol] + Enterochelin [cytosol] + H2O [cytosol] => ADP [cytosol] + H+ [cytosol] + Phosphate [cytosol] + Enterochelin [periplasm]
   Genes: WP_090164883.1

47. Fructose transport via PEP:Pyr PTS (f6p generating) (periplasm)
   Phosphoenolpyruvate [cytosol] + D-Fructose [periplasm] => D-Fructose 6-phosphate [cytosol] + Pyruvate [cytosol]

48. Pyruvate reversible transport via proton symport (periplasm)
   H+ [periplasm] + Pyruvate [periplasm] <=> H+ [cytosol] + Pyruvate [cytosol]
   Genes: WP_090165090.1

49. L-fucose transport via proton symport (periplasm)
   L-Fucose [periplasm] + H+ [periplasm] <=> L-Fucose [cytosol] + H+ [cytosol]
   Genes: WP_090167070.1

50. D-galactonate transport via proton symport (periplasm)
   D-Galactonate [periplasm] + H+ [periplasm] => D-Galactonate [cytosol] + H+ [cytosol]
   Genes: WP_090165356.1

51. D-galacturonate transport via proton symport, reversible (periplasm)
   D-Galacturonate [periplasm] + H+ [periplasm] <=> D-Galacturonate [cytosol] + H+ [cytosol]
   Genes: WP_090167311.1

52. D-gluconate transport via proton symport, reversible (periplasm)
   D-Gluconate [periplasm] + H+ [periplasm] <=> D-Gluconate [cytosol] + H+ [cytosol]
   Genes: WP_090165010.1 or WP_090170895.1

53. D-glucose transport via PEP:Pyr PTS (periplasm)
   Phosphoenolpyruvate [cytosol] + D-Glucose [periplasm] => D-Glucose 6-phosphate [cytosol] + Pyruvate [cytosol]

54. D-glucuronate transport via proton symport, reversible (periplasm)
   D-Glucuronate [periplasm] + H+ [periplasm] <=> D-Glucuronate [cytosol] + H+ [cytosol]
   Genes: WP_090167311.1

55. L-glutamate transport via proton symport, reversible (periplasm)
   L-Glutamate [periplasm] + H+ [periplasm] <=> L-Glutamate [cytosol] + H+ [cytosol]
   Genes: WP_090164814.1

56. Glycerol transport via channel (periplasm)
   Glycerol [cytosol] <=> Glycerol [periplasm]
   Genes: none (spontaneous)

57. Guanosine transport in via proton symport (periplasm)
   Guanosine [periplasm] + H+ [periplasm] => Guanosine [cytosol] + H+ [cytosol]
   Genes: WP_090173484.1

58. Glutathione export via ABC system (cytoplasm to periplasm)
   ATP [cytosol] + Reduced glutathione [cytosol] + H2O [cytosol] => ADP [cytosol] + H+ [cytosol] + Phosphate [cytosol] + Reduced glutathione [periplasm]
   Genes: WP_090170728.1

59. Bicarbonate transport (Na/HCO3 cotransport periplasme)
   Sodium [periplasm] + Bicarbonate [periplasm] => Bicarbonate [cytosol] + Sodium [cytosol]
   Genes: WP_090165293.1

60. H2O transport via diffusion (periplasm)
   H2O [periplasm] <=> H2O [cytosol]
   Genes: WP_090169472.1 (can also be spontaneous)

61. Hexanoate transport via proton symport, reversible (periplasm)
   H+ [periplasm] + Hexanoate (n-C6:0) [periplasm] <=> H+ [cytosol] + Hexanoate (n-C6:0) [cytosol]

62. Na+/myo-inositol symporter (periplasm)
   Myo-Inositol [periplasm] + Sodium [periplasm] => Myo-Inositol [cytosol] + Sodium [cytosol]
   Genes: WP_090168134.1

63. Inosine transport in via proton symport (periplasm)
   H+ [periplasm] + Inosine [periplasm] <=> H+ [cytosol] + Inosine [cytosol]
   Genes: WP_090173484.1

64. KDO(2)-lipid IV A transport via ABC system (periplasm)
   ATP [cytosol] + H2O [cytosol] + KDO(2)-lipid IV(A) [cytosol] => ADP [cytosol] + H+ [cytosol] + Phosphate [cytosol] + KDO(2)-lipid IV(A) [periplasm]
   Genes: WP_090165292.1 or WP_090166062.1 or WP_090168065.1

65. Melibiose transport in via symport (periplasm)
   H+ [periplasm] + Melibiose [periplasm] => H+ [cytosol] + Melibiose [cytosol]
   Genes: WP_090167883.1

66. Methanol reversible transport via diffusion (periplasm)
   Methanol [periplasm] <=> Methanol [cytosol]
   Genes: none (spontaneous)

67. Nitrate transport in via proton symport (periplasm)
   H+ [periplasm] + Nitrate [periplasm] => H+ [cytosol] + Nitrate [cytosol]

68. Oxalate:Formate antiporter (periplasm)
   Formate [cytosol] + Oxalate [periplasm] <=> Oxalate [cytosol] + Formate [periplasm]

69. Phosphatidate transport via ABC system (n-C12:0, periplasm)
   ATP [cytosol] + H2O [cytosol] + 1,2-didodecanoyl-sn-glycerol 3-phosphate [cytosol] => ADP [cytosol] + H+ [cytosol] + Phosphate [cytosol] + 1,2-didodecanoyl-sn-glycerol 3-phosphate [periplasm]
   Genes: WP_090165292.1 or WP_090166062.1 or WP_090168065.1

70. Phosphatidate transport via ABC system (n-C14:0, periplasm)
   ATP [cytosol] + H2O [cytosol] + 1,2-ditetradecanoyl-sn-glycerol 3-phosphate [cytosol] => ADP [cytosol] + H+ [cytosol] + Phosphate [cytosol] + 1,2-ditetradecanoyl-sn-glycerol 3-phosphate [periplasm]
   Genes: WP_090165292.1 or WP_090166062.1 or WP_090168065.1

71. Phosphatidate transport via ABC system (n-C14:1, periplasm)
   ATP [cytosol] + H2O [cytosol] + 1,2-ditetradec-7-enoyl-sn-glycerol 3-phosphate [cytosol] => ADP [cytosol] + H+ [cytosol] + Phosphate [cytosol] + 1,2-ditetradec-7-enoyl-sn-glycerol 3-phosphate [periplasm]
   Genes: WP_090165292.1 or WP_090166062.1 or WP_090168065.1

72. Phosphatidate transport via ABC system (n-C16:0, periplasm)
   ATP [cytosol] + H2O [cytosol] + 1,2-dihexadecanoyl-sn-glycerol 3-phosphate [cytosol] => ADP [cytosol] + H+ [cytosol] + Phosphate [cytosol] + 1,2-dihexadecanoyl-sn-glycerol 3-phosphate [periplasm]
   Genes: WP_090165292.1 or WP_090166062.1 or WP_090168065.1

73. Phosphatidate transport via ABC system (n-C16:1, periplasm)
   ATP [cytosol] + H2O [cytosol] + 1,2-dihexadec-9-enoyl-sn-glycerol 3-phosphate [cytosol] => ADP [cytosol] + H+ [cytosol] + Phosphate [cytosol] + 1,2-dihexadec-9-enoyl-sn-glycerol 3-phosphate [periplasm]
   Genes: WP_090165292.1 or WP_090166062.1 or WP_090168065.1

74. Phosphatidate transport via ABC system (n-C18:0, periplasm)
   ATP [cytosol] + H2O [cytosol] + 1,2-dioctadecanoyl-sn-glycerol 3-phosphate [cytosol] => ADP [cytosol] + H+ [cytosol] + Phosphate [cytosol] + 1,2-dioctadecanoyl-sn-glycerol 3-phosphate [periplasm]
   Genes: WP_090165292.1 or WP_090166062.1 or WP_090168065.1

75. Phosphatidate transport via ABC system (n-C18:1, periplasm)
   ATP [cytosol] + H2O [cytosol] + 1,2-dioctadec-11-enoyl-sn-glycerol 3-phosphate [cytosol] => ADP [cytosol] + H+ [cytosol] + Phosphate [cytosol] + 1,2-dioctadec-11-enoyl-sn-glycerol 3-phosphate [periplasm]
   Genes: WP_090165292.1 or WP_090166062.1 or WP_090168065.1

76. Phenylacetic acid transport via sodium symport MSF
   Sodium [periplasm] + Phenylacetic acid [periplasm] <=> Sodium [cytosol] + Phenylacetic acid [cytosol]

77. Phosphatidylethanolamine transport via ABC system (n-C12:0, periplasm)
   ATP [cytosol] + H2O [cytosol] + Phosphatidylethanolamine (didodecanoyl, n-C12:0) [cytosol] => ADP [cytosol] + H+ [cytosol] + Phosphate [cytosol] + Phosphatidylethanolamine (didodecanoyl, n-C12:0) [periplasm]
   Genes: WP_090165292.1 or WP_090166062.1 or WP_090168065.1 or WP_090171494.1

78. Phosphatidylethanolamine transport via ABC system (n-C14:0, periplasm)
   ATP [cytosol] + H2O [cytosol] + Phosphatidylethanolamine (ditetradecanoyl, n-C14:0) [cytosol] => ADP [cytosol] + H+ [cytosol] + Phosphate [cytosol] + Phosphatidylethanolamine (ditetradecanoyl, n-C14:0) [periplasm]
   Genes: WP_090165292.1 or WP_090166062.1 or WP_090168065.1

79. Phosphatidylethanolamine transport via ABC system (n-C14:1, periplasm)
   ATP [cytosol] + H2O [cytosol] + Phosphatidylethanolamine (ditetradec-7-enoyl, n-C14:1) [cytosol] => ADP [cytosol] + H+ [cytosol] + Phosphate [cytosol] + Phosphatidylethanolamine (ditetradec-7-enoyl, n-C14:1) [periplasm]
   Genes: WP_090165292.1 or WP_090166062.1 or WP_090168065.1

80. Phosphatidylethanolamine transport via ABC system (n-C16:0, periplasm)
   ATP [cytosol] + H2O [cytosol] + Phosphatidylethanolamine (dihexadecanoyl, n-C16:0) [cytosol] => ADP [cytosol] + H+ [cytosol] + Phosphate [cytosol] + Phosphatidylethanolamine (dihexadecanoyl, n-C16:0) [periplasm]
   Genes: WP_090165292.1 or WP_090166062.1 or WP_090168065.1 or WP_090171494.1

81. Phosphatidylethanolamine transport via ABC system (n-C16:1, periplasm)
   ATP [cytosol] + H2O [cytosol] + Phosphatidylethanolamine (dihexadec-9enoyl, n-C16:1) [cytosol] => ADP [cytosol] + H+ [cytosol] + Phosphate [cytosol] + Phosphatidylethanolamine (dihexadec-9enoyl, n-C16:1) [periplasm]
   Genes: WP_090165292.1 or WP_090166062.1 or WP_090168065.1 or WP_090171494.1

82. Phosphatidylethanolamine transport via ABC system (n-C18:0, periplasm)
   ATP [cytosol] + H2O [cytosol] + Phosphatidylethanolamine (dioctadecanoyl, n-C18:0) [cytosol] => ADP [cytosol] + H+ [cytosol] + Phosphate [cytosol] + Phosphatidylethanolamine (dioctadecanoyl, n-C18:0) [periplasm]
   Genes: WP_090165292.1 or WP_090166062.1 or WP_090168065.1 or WP_090171494.1

83. Phosphatidylethanolamine transport via ABC system (n-C18:1, periplasm)
   ATP [cytosol] + H2O [cytosol] + Phosphatidylethanolamine (dioctadec-11-enoyl, n-C18:1) [cytosol] => ADP [cytosol] + H+ [cytosol] + Phosphate [cytosol] + Phosphatidylethanolamine (dioctadec-11-enoyl, n-C18:1) [periplasm]
   Genes: WP_090165292.1 or WP_090166062.1 or WP_090168065.1 or WP_090171494.1

84. Phosphatidylglycerol transport via ABC system (n-C12:0, periplasm)
   ATP [cytosol] + H2O [cytosol] + Phosphatidylglycerol (didodecanoyl, n-C12:0) [cytosol] => ADP [cytosol] + H+ [cytosol] + Phosphate [cytosol] + Phosphatidylglycerol (didodecanoyl, n-C12:0) [periplasm]
   Genes: WP_090165292.1 or WP_090166062.1 or WP_090168065.1

85. Phosphatidylglycerol transport via ABC system (n-C14:0, periplasm)
   ATP [cytosol] + H2O [cytosol] + Phosphatidylglycerol (ditetradecanoyl, n-C14:0) [cytosol] => ADP [cytosol] + H+ [cytosol] + Phosphate [cytosol] + Phosphatidylglycerol (ditetradecanoyl, n-C14:0) [periplasm]
   Genes: WP_090165292.1 or WP_090166062.1 or WP_090168065.1

86. Phosphatidylglycerol transport via ABC system (n-C14:1, periplasm)
   ATP [cytosol] + H2O [cytosol] + Phosphatidylglycerol (ditetradec-7-enoyl, n-C14:1) [cytosol] => ADP [cytosol] + H+ [cytosol] + Phosphate [cytosol] + Phosphatidylglycerol (ditetradec-7-enoyl, n-C14:1) [periplasm]
   Genes: WP_090165292.1 or WP_090166062.1 or WP_090168065.1

87. Phosphatidylglycerol transport via ABC system (n-C16:0, periplasm)
   ATP [cytosol] + H2O [cytosol] + Phosphatidylglycerol (dihexadecanoyl, n-C16:0) [cytosol] => ADP [cytosol] + H+ [cytosol] + Phosphate [cytosol] + Phosphatidylglycerol (dihexadecanoyl, n-C16:0) [periplasm]
   Genes: WP_090165292.1 or WP_090166062.1 or WP_090168065.1

88. Phosphatidylglycerol transport via ABC system (n-C16:1, periplasm)
   ATP [cytosol] + H2O [cytosol] + Phosphatidylglycerol (dihexadec-9-enoyl, n-C16:1) [cytosol] => ADP [cytosol] + H+ [cytosol] + Phosphate [cytosol] + Phosphatidylglycerol (dihexadec-9-enoyl, n-C16:1) [periplasm]
   Genes: WP_090165292.1 or WP_090166062.1 or WP_090168065.1

89. Phosphatidylglycerol transport via ABC system (n-C18:0, periplasm)
   ATP [cytosol] + H2O [cytosol] + Phosphatidylglycerol (dioctadecanoyl, n-C18:0) [cytosol] => ADP [cytosol] + H+ [cytosol] + Phosphate [cytosol] + Phosphatidylglycerol (dioctadecanoyl, n-C18:0) [periplasm]
   Genes: WP_090165292.1 or WP_090166062.1 or WP_090168065.1

90. Phosphatidylglycerol transport via ABC system (n-C18:1, periplasm)
   ATP [cytosol] + H2O [cytosol] + Phosphatidylglycerol (dioctadec-11-enoyl, n-C18:1) [cytosol] => ADP [cytosol] + H+ [cytosol] + Phosphate [cytosol] + Phosphatidylglycerol (dioctadec-11-enoyl, n-C18:1) [periplasm]
   Genes: WP_090165292.1 or WP_090166062.1 or WP_090168065.1

91. Phosphatidylglycerophosphate transport via ABC system (n-C14:1, periplasm)
   ATP [cytosol] + H2O [cytosol] + Phosphatidylglycerophosphate (ditetradec-7-enoyl, n-C14:1) [cytosol] => ADP [cytosol] + H+ [cytosol] + Phosphate [cytosol] + Phosphatidylglycerophosphate (ditetradec-7-enoyl, n-C14:1) [periplasm]
   Genes: WP_090165292.1 or WP_090166062.1 or WP_090168065.1

92. Inorganic diphosphatase (one proton translocation) (periplasm), EC 3.6.1.1
   H2O [cytosol] + Diphosphate [cytosol] => 2 Phosphate [cytosol] + H+ [periplasm]
   Genes: WP_090165755.1

93. H+/Propionate symporter (periplasm)
   H+ [periplasm] + Propionate (n-C3:0) [periplasm] => H+ [cytosol] + Propionate (n-C3:0) [cytosol]
   Genes: WP_090165090.1

94. Na+/Propionate symporter (periplasm)
   Sodium [periplasm] + Propionate (n-C3:0) [periplasm] => Sodium [cytosol] + Propionate (n-C3:0) [cytosol]
   Genes: WP_090165090.1

95. L-proline reversible transport via proton symport (periplasm)
   H+ [periplasm] + L-Proline [periplasm] <=> H+ [cytosol] + L-Proline [cytosol]

96. Na+/Proline-L symporter (periplasm)
   Sodium [periplasm] + L-Proline [periplasm] => Sodium [cytosol] + L-Proline [cytosol]
   Genes: WP_090167614.1

97. Putrescine transport via ABC system (periplasm), EC 3.6.3.31
   ATP [cytosol] + H2O [cytosol] + Putrescine [periplasm] => ADP [cytosol] + H+ [cytosol] + Phosphate [cytosol] + Putrescine [cytosol]
   Genes: WP_090169439.1

98. Pyruvate transport via sodium symport
   Sodium [periplasm] + Pyruvate [periplasm] => Sodium [cytosol] + Pyruvate [cytosol]
   Genes: WP_090165090.1

99. Salmochelin S4 transport via ABC system periplasm
   ATP [cytosol] + H2O [cytosol] + Salmochelin-S4 [cytosol] => ADP [cytosol] + H+ [cytosol] + Phosphate [cytosol] + Salmochelin-S4 [periplasm]
   Genes: WP_090164883.1

100. Taurine transport via ABC system (periplasm), EC 3.6.3.36
   ATP [cytosol] + H2O [cytosol] + Taurine [periplasm] => ADP [cytosol] + H+ [cytosol] + Phosphate [cytosol] + Taurine [cytosol]

101. Thymidine transport in via proton symport (periplasm)
   H+ [periplasm] + Thymidine [periplasm] <=> H+ [cytosol] + Thymidine [cytosol]
   Genes: WP_090173484.1

102. Uridine transport in via proton symport (periplasm)
   H+ [periplasm] + Uridine [periplasm] <=> H+ [cytosol] + Uridine [cytosol]
   Genes: WP_090173484.1

103. Xanthosine transport via proton symport (periplasm)
   H+ [periplasm] + Xanthosine [periplasm] <=> H+ [cytosol] + Xanthosine [cytosol]
   Genes: WP_090173484.1

104. D-xylose transport in via proton symport (periplasm)
   H+ [periplasm] + D-Xylose [periplasm] => H+ [cytosol] + D-Xylose [cytosol]
   Genes: WP_090167130.1 or WP_090167811.1

105. Arsenate reversible transport via symport (periplasm)
   H+ [periplasm] + Arsenate [periplasm] <=> Arsenate [cytosol] + H+ [cytosol]

106. Arsenate transporter via sodium antiport (periplasm)
   Arsenate [cytosol] + Sodium [periplasm] => Sodium [cytosol] + Arsenate [periplasm]
   Genes: WP_090165880.1

107. D-arabinose transport via proton symport (periplasm)
   H+ [periplasm] + D Arabinose [periplasm] => H+ [cytosol] + D Arabinose [cytosol]

108. D-arabinose transport via proton antiport (periplasm)
   H+ [periplasm] + D Arabinose [cytosol] => H+ [cytosol] + D Arabinose [periplasm]
   Genes: WP_090170807.1

109. Indole transport via proton symport, irreversible (periplasm)
   H+ [cytosol] + Indole [cytosol] => H+ [periplasm] + Indole [periplasm]
   Genes: WP_090169690.1 or WP_090173592.1 or (WP_090169687.1 and WP_090172403.1) or (WP_090169620.1 and WP_090169687.1 and WP_090172403.1)

110. Indole transport via proton symport, reversible (periplasm)
   H+ [periplasm] + Indole [periplasm] <=> H+ [cytosol] + Indole [cytosol]